One subsystem of AGORA2 Eggerthella lenta DSM 11767, a genome-scale metabolic model of Eggerthella lenta DSM 11767, version 2.01: 5 reactions and 8 genes.

1. Propanoate:CoA ligase (AMP-forming) irreversible
   ATP + H+ + Propionate => Propinol adenylate + Diphosphate  (cytosol)
   Genes: Eggerthella_lenta_DSM11767.CDS.1366_CDS or Eggerthella_lenta_DSM11767.CDS.1366 or Eggerthella_lenta_DSM11767.CDS.2597 or Eggerthella_lenta_DSM11767.CDS.2597_CDS

2. Propinol Adenylate:Coa Ligase (AMP-Forming) Ec:6.2.1.17 Ec:6.2.1.1
   Propinol adenylate + CoA <=> AMP + H+ + Propanoyl-CoA  (cytosol)
   Genes: Eggerthella_lenta_DSM11767.CDS.1366_CDS or Eggerthella_lenta_DSM11767.CDS.2597 or Eggerthella_lenta_DSM11767.CDS.2597_CDS or Eggerthella_lenta_DSM11767.CDS.1366

3. ATP:(R)-Glycerate 3-Phosphotransferase Ec:2.7.1.31
   ATP + D-glycerate => 3-Phospho-D-glycerate + ADP + H+  (cytosol)
   Genes: Eggerthella_lenta_DSM11767.CDS.2378_CDS or Eggerthella_lenta_DSM11767.CDS.2378

4. Isocitrate:NADP+ Oxidoreductase (Decarboxylating) Ec:1.1.1.42
   Isocitrate + NADP+ <=> oxalatosuccinate(3-) + H+ + NADPH  (cytosol)
   Genes: Eggerthella_lenta_DSM11767.CDS.156 or Eggerthella_lenta_DSM11767.CDS.156_CDS

5. Oxalosuccinate:NADP+ Oxidoreductase (Decarboxylating) Ec:1.1.1.42
   oxalatosuccinate(3-) + H+ => 2-Oxoglutarate + CO2  (cytosol)
   Genes: Eggerthella_lenta_DSM11767.CDS.156 or Eggerthella_lenta_DSM11767.CDS.156_CDS

Subsystem: Unassigned